L-lysine degradation via saccharopine pathway in Alkalicaulis satelles

Class: Amino-acid degradation. Proteins placed by automatic annotation (unreviewed entries).

Sub-pathway: glutaryl-CoA from L-lysine
Step 6 of 6: dihydrolipoyllysine-residue succinyltransferase (EC 2.3.1.61). Genes: odhB (F1654_08705, A0A5M6ZKX4)
  N(6)-[(R)-dihydrolipoyl]-L-lysyl-[protein] + succinyl-CoA = N(6)-[(R)-S(8)-succinyldihydrolipoyl]-L-lysyl-[protein] + CoA [RHEA:15213]
